Fatty acid degradation - Curtobacterium citreum
KEGG pathway ccit00071
Organism: Curtobacterium citreum (Prokaryotes > Bacteria > Actinomycetota > Curtobacterium)
The steps and any description are KEGG's general ones. This genome's genes are matched to them by orthology.
Class: Metabolism > Lipid metabolism

[beta-Oxidation (module M00087, partly present)]
1. Palmitoyl-CoA => trans-Hexadec-2-enoyl-CoA. Palmitoyl-CoA + FAD <=> trans-Hexadec-2-enoyl-CoA + FADH2 (R01279, EC 1.3.3.6, 1.3.8.7). Catalysed by acyl-CoA oxidase: QPK07_08100; acyl-CoA dehydrogenase: QPK07_07115.
2. trans-Hexadec-2-enoyl-CoA <=> (S)-3-Hydroxyhexadecanoyl-CoA. Reaction R04738. No gene is listed for this step.
3. (S)-3-Hydroxyhexadecanoyl-CoA <=> 3-Oxopalmitoyl-CoA. Reaction R04737. No gene is listed for this step.
4. 3-Oxopalmitoyl-CoA <=> Tetradecanoyl-CoA + Acetyl-CoA. Tetradecanoyl-CoA + Acetyl-CoA <=> CoA + 3-Oxopalmitoyl-CoA (R03991, EC 2.3.1.16). Catalysed by acetyl-CoA acyltransferase: QPK07_07610.
5. Tetradecanoyl-CoA => trans-Tetradec-2-enoyl-CoA. Tetradecanoyl-CoA + FAD <=> trans-Tetradec-2-enoyl-CoA + FADH2 (R03990, EC 1.3.3.6, 1.3.8.7). Catalysed by acyl-CoA oxidase: QPK07_08100; acyl-CoA dehydrogenase: QPK07_07115.
6. trans-Tetradec-2-enoyl-CoA <=> (S)-3-Hydroxytetradecanoyl-CoA. Reaction R04740. No gene is listed for this step.
7. (S)-3-Hydroxytetradecanoyl-CoA <=> 3-Oxotetradecanoyl-CoA. Reaction R04739. No gene is listed for this step.
8. 3-Oxotetradecanoyl-CoA <=> Lauroyl-CoA + Acetyl-CoA. Lauroyl-CoA + Acetyl-CoA <=> CoA + 3-Oxotetradecanoyl-CoA (R03858, EC 2.3.1.16). Catalysed by acetyl-CoA acyltransferase: QPK07_07610.
9. Lauroyl-CoA => 2-trans-Dodecenoyl-CoA. Lauroyl-CoA + FAD <=> 2-trans-Dodecenoyl-CoA + FADH2 (R03857, EC 1.3.3.6, 1.3.8.7). Catalysed by acyl-CoA oxidase: QPK07_08100; acyl-CoA dehydrogenase: QPK07_07115.
10. 2-trans-Dodecenoyl-CoA <=> (S)-3-Hydroxydodecanoyl-CoA. Reaction R04170. No gene is listed for this step.
11. (S)-3-Hydroxydodecanoyl-CoA <=> 3-Oxododecanoyl-CoA. Reaction R04741. No gene is listed for this step.
12. 3-Oxododecanoyl-CoA <=> Decanoyl-CoA + Acetyl-CoA. Decanoyl-CoA + Acetyl-CoA <=> CoA + 3-Oxododecanoyl-CoA (R04742, EC 2.3.1.16). Catalysed by acetyl-CoA acyltransferase: QPK07_07610.
13. Decanoyl-CoA => trans-Dec-2-enoyl-CoA. Decanoyl-CoA + FAD <=> trans-Dec-2-enoyl-CoA + FADH2 (R04754, EC 1.3.3.6, 1.3.8.7). Catalysed by acyl-CoA oxidase: QPK07_08100; acyl-CoA dehydrogenase: QPK07_07115.
14. trans-Dec-2-enoyl-CoA <=> (S)-Hydroxydecanoyl-CoA. Reaction R04744. No gene is listed for this step.
15. (S)-Hydroxydecanoyl-CoA <=> 3-Oxodecanoyl-CoA. Reaction R04743. No gene is listed for this step.
16. 3-Oxodecanoyl-CoA <=> Octanoyl-CoA + Acetyl-CoA. Octanoyl-CoA + Acetyl-CoA <=> CoA + 3-Oxodecanoyl-CoA (R03778, EC 2.3.1.16). Catalysed by acetyl-CoA acyltransferase: QPK07_07610.
17. Octanoyl-CoA => trans-Oct-2-enoyl-CoA. Octanoyl-CoA + FAD <=> trans-Oct-2-enoyl-CoA + FADH2 (R03777, EC 1.3.3.6, 1.3.8.7). Catalysed by acyl-CoA oxidase: QPK07_08100; acyl-CoA dehydrogenase: QPK07_07115.
18. trans-Oct-2-enoyl-CoA <=> (S)-3-Hydroxyoctanoyl-CoA. Reaction R04746. No gene is listed for this step.
19. (S)-3-Hydroxyoctanoyl-CoA <=> 3-Oxooctanoyl-CoA. Reaction R04745. No gene is listed for this step.
20. 3-Oxooctanoyl-CoA <=> Hexanoyl-CoA + Acetyl-CoA. Hexanoyl-CoA + Acetyl-CoA <=> CoA + 3-Oxooctanoyl-CoA (R04747, EC 2.3.1.16). Catalysed by acetyl-CoA acyltransferase: QPK07_07610.
21. Hexanoyl-CoA => trans-Hex-2-enoyl-CoA. Hexanoyl-CoA + FAD <=> trans-Hex-2-enoyl-CoA + FADH2 (R04751, EC 1.3.3.6, 1.3.8.7). Catalysed by acyl-CoA oxidase: QPK07_08100; acyl-CoA dehydrogenase: QPK07_07115.
22. trans-Hex-2-enoyl-CoA <=> (S)-Hydroxyhexanoyl-CoA. Reaction R04749. No gene is listed for this step.
23. (S)-Hydroxyhexanoyl-CoA <=> 3-Oxohexanoyl-CoA. Reaction R04748. No gene is listed for this step.
24. 3-Oxohexanoyl-CoA <=> Butanoyl-CoA + Acetyl-CoA. Acetyl-CoA + Butanoyl-CoA <=> CoA + 3-Oxohexanoyl-CoA (R01177, EC 2.3.1.16). Catalysed by acetyl-CoA acyltransferase: QPK07_07610.
25. Butanoyl-CoA => Crotonoyl-CoA. Butanoyl-CoA + FAD <=> FADH2 + Crotonoyl-CoA (R01175, EC 1.3.3.6, 1.3.8.7). Catalysed by acyl-CoA oxidase: QPK07_08100; acyl-CoA dehydrogenase: QPK07_07115.
26. Crotonoyl-CoA <=> (S)-3-Hydroxybutanoyl-CoA. Reaction R03026. No gene is listed for this step.
27. (S)-3-Hydroxybutanoyl-CoA <=> Acetoacetyl-CoA. Reaction R01975. No gene is listed for this step.
28. Acetoacetyl-CoA <=> Acetyl-CoA. 2 Acetyl-CoA <=> CoA + Acetoacetyl-CoA (R00238, EC 2.3.1.16). Catalysed by acetyl-CoA acyltransferase: QPK07_07610.

[Further reactions]
Hexadecanoic acid <=> Palmitoyl-CoA. ATP + Hexadecanoic acid + CoA <=> AMP + Palmitoyl-CoA + Diphosphate (R01280, EC 6.2.1.3). Catalysed by long-chain-fatty-acid---CoA ligase: QPK07_04825, QPK07_06560, QPK07_07165.
Glutaryl-CoA => Crotonoyl-CoA. Glutaryl-CoA + FAD <=> FADH2 + Crotonoyl-CoA + CO2 (R02487, EC 1.3.8.6). Catalysed by glutaryl-CoA dehydrogenase: QPK07_06380.
Oxidized rubredoxin => Reduced rubredoxin. 2 Reduced rubredoxin + NAD+ + H+ <=> 2 Oxidized rubredoxin + NADH (R02000, EC 1.18.1.3). Catalysed by 3-phenylpropionate/trans-cinnamate dioxygenase ferredoxin reductase component: QPK07_01750.

[Modules complete in this genome]
beta-Oxidation, acyl-CoA synthesis (M00086)
